Carbohydrate-active enzymes of one genome, by CAZy family (locus or protein name [GenBank protein]).
Glycoside Hydrolases (GH) in 72 proteins; GlycosylTransferases (GT) in 46 proteins; Polysaccharide Lyases (PL) in 1 proteins; Carbohydrate Esterases (CE) in 5 proteins; Auxiliary Activitys (AA) in 1 proteins; Carbohydrate-Binding Modules (CBM) in 14 proteins

GH1 (6): AB284_02010 [ANS15484.1]; AB284_18065 [ANS18455.1]; AB284_07590 [ANS16508.1]; AB284_07295 [ANS16450.1]; AB284_09360 [ANS16835.1]; AB284_08110 [ANS16605.1]
GH2 (3): AB284_19850 (LacZ) [ANS18780.1]; AB284_06495 (LacZ) [ANS16307.1]; AB284_09520 (EbgA) [ANS16865.1]
GH3 (3): AB284_10580 [ANS17065.1]; AB284_16650 [ANS18189.1]; AB284_15770 [ANS18028.1]
GH4 (4): AB284_02380 [ANS15548.1]; AB284_20095 [ANS18827.1]; AB284_15955 [ANS18063.1]; AB284_09165 [ANS16798.1]
GH5 (1): AB284_22190 [ANS19213.1]
GH8 (1): AB284_03115 [ANS15679.1]
GH13 (6): AB284_02955 (MalS) [ANS15654.1]; AB284_07445 [ANS16479.1]; AB284_13985 [ANS17696.1]; AB284_13315 [ANS17569.1]; AB284_11445 [ANS17229.1]; AB284_22570 [ANS19283.1]
GH18+CBM5+CBM5 (1): AB284_17690 [ANS18383.1]
GH19 (1): AB284_11655 [ANS17265.1]
GH19+CBM73 (1): AB284_17680 [ANS18381.1]
GH20 (1): AB284_22550 [ANS19280.1]
GH23 (6): AB284_00190 [ANS15145.1]; AB284_21720 [ANS19126.1]; AB284_17685 [ANS18382.1]; AB284_06965 (MltC) [ANS16387.1]; AB284_09025 [ANS16771.1]; AB284_12500 [ANS17421.1]
GH23+CBM50+CBM50 (1): AB284_20675 (MltD) [ANS18931.1]
GH24 (3): AB284_03180 (fragment) [ANS15691.1]; AB284_23700 [ANS19489.1]; AB284_06040 [ANS16218.1]
GH31 (4): AB284_01575 [ANS15406.1]; AB284_04495 [ANS15935.1]; AB284_16435 [ANS18147.1]; AB284_18040 [ANS18450.1]
GH32 (1): AB284_13900 [ANS17679.1]
GH36 (2): AB284_04635 [ANS15962.1]; AB284_05610 [ANS16137.1]
GH37 (2): AB284_03195 (TreF) [ANS15694.1]; AB284_12515 (TreA) [ANS17424.1]
GH38 (2): AB284_22585 [ANS19284.1]; AB284_18575 [ANS18548.1]
GH43 (1): AB284_21200 [ANS19025.1]
GH43+CBM91 (1): AB284_22480 [ANS19266.1]
GH63 (1): AB284_09500 [ANS16862.1]
GH65 (1): AB284_13350 [ANS17575.1]
GH73 (2): AB284_02960 [ANS15655.1]; AB284_16785 (FlgJ) [ANS18215.1]
GH77 (1): AB284_03780 (MalQ) [ANS15801.1]
GH88 (1): AB284_06375 [ANS16284.1]
GH102 (1): AB284_07720 (MltA) [ANS16530.1]
GH103 (1): AB284_08190 [ANS16621.1]
GH105 (1): AB284_12070 [ANS19656.1]
GH108 (1): AB284_16305 [ANS18127.1]
GH127 (1): AB284_02885 [ANS15640.1]
GH154 (1): AB284_06365 [ANS16282.1]
GH186 (2): AB284_16940 (MdoG) [ANS18244.1]; AB284_14445 (MdoD) [ANS17781.1]
GHnc (1): AB284_16700 [ANS18199.1]
GT1 (1): AB284_18090 [ANS18459.1]
GT2 (12): AB284_01350 [ANS15362.1]; AB284_01420 [ANS15376.1]; AB284_03470 [ANS15743.1]; AB284_03395 [ANS15729.1]; AB284_01395 [ANS15371.1]; AB284_01430 [ANS15378.1]; AB284_10980 [ANS17142.1]; AB284_06750 [ANS16350.1]; AB284_13045 [ANS19667.1]; AB284_16935 [ANS18243.1]; AB284_10905 [ANS17127.1]; AB284_10885 [ANS17123.1]
GT4 (7): AB284_01355 [ANS15363.1]; AB284_01415 [ANS15375.1]; AB284_01410 [ANS15374.1]; AB284_10960 [ANS17138.1]; AB284_11000 [ANS17145.1]; AB284_10930 [ANS17132.1]; AB284_10995 [ANS17144.1]
GT5 (1): AB284_03735 (GlgA) [ANS15793.1]
GT8 (1): AB284_22020 [ANS19181.1]
GT9 (4): AB284_01380 [ANS15368.1]; AB284_01405 [ANS15373.1]; AB284_01385 [ANS15369.1]; AB284_11805 [ANS17289.1]
GT17 (1): AB284_14950 [ANS17874.1]
GT19 (1): AB284_20825 (LpxB) [ANS18954.1]
GT20 (1): AB284_11950 [ANS17316.1]
GT26 (1): AB284_01230 [ANS15339.1]
GT28 (1): AB284_21300 (MurG) [ANS19043.1]
GT30 (1): AB284_01425 [ANS15377.1]
GT35 (2): AB284_03740 [ANS15794.1]; AB284_03775 [ANS15800.1]
GT51 (4): AB284_05295 (MtgA) [ANS16081.1]; AB284_03875 (MrcA) [ANS15818.1]; AB284_09180 [ANS16801.1]; AB284_21000 (MrcB) [ANS18986.1]
GT56 (1): AB284_01240 [ANS15341.1]
GT83 (1): AB284_03410 (ArnT) [ANS15732.1]
GT119 (2): AB284_21305 [ANS19044.1]; AB284_18920 [ANS18604.1]
GT120 (1): AB284_01235 [ANS15340.1]
GT121 (1): AB284_22015 [ANS19180.1]
GTnc (2): AB284_10895 [ANS17125.1]; AB284_16285 [ANS18123.1]
PL22 (1): AB284_07515 [ANS16493.1]
CE4+GH153 (1): AB284_06755 (PgaB) [ANS16351.1]
CE8 (1): AB284_18400 [ANS18519.1]
CE9 (2): AB284_05635 [ANS16142.1]; AB284_18765 (NagA) [ANS18582.1]
CE11 (1): AB284_21270 (LpxC) [ANS19037.1]
AA10+CBM73 (1): AB284_22545 [ANS19279.1]
CBM34+GH13 (1): AB284_20225 [ANS18851.1]
CBM48+GH13 (3): AB284_03725 [ANS15791.1]; AB284_13990 [ANS17697.1]; AB284_13980 [ANS17695.1]
CBM50 (4): AB284_12160 [ANS17356.1]; AB284_07365 [ANS16464.1]; AB284_07975 (NlpD) [ANS16579.1]; AB284_06380 [ANS16285.1]
CBMnc+GH13 (1): AB284_03720 [ANS15790.1]

The entry described above is Enterobacter hormaechei CAV1176.